Organism: Candidatus Enterococcus testudinis. Proteins placed by automatic annotation (unreviewed entries).

Sub-pathway: ppGpp from GTP
Step 1 of 2: GTP diphosphokinase (EC 2.7.6.5). Genes: A5886_002840 (A0A242A9Y7)
  GTP + ATP = guanosine 3'-diphosphate 5'-triphosphate + AMP [RHEA:22088]

Not placed at a step:
Other members. Genes: A5886_001970 (A0A242A838)

Pathway: ppGpp biosynthesis (purine metabolism) in Candidatus Enterococcus testudinis.
